A KEGG organism pathway
Organism: Pipistrellus kuhlii (Kuhl's pipistrelle) (Eukaryotes > Animals > Mammals > Chiroptera)
Projected from a reference pathway through KEGG orthologs, so not all of it need apply to this organism.

Interactions and regulation (reference wiring, genes placed by orthology):
* NCBP1 binds NCBP2/NCBP2L and UPF1.
* NUDT21/118723149 [NUDT21] binds CPSF7/CPSF6/118708430 [CPSF6_7].
* CLP1 binds PCF11.
* The complex of FIP1L1 + CPSF3 + CPSF2 + CPSF1 + CPSF4L/CPSF4 binds the complex of WDR33 + WDR82 + PPP1CA group (PPP1CA, PPP1CB, PPP1CC, 118716639 [PPP1C]) + SSU72/118720265 [SSU72].
* NXF1 group (NXF1, NXF3, 118720236 [NXF], 118720243 [NXF], 118720245 [NXF], 118720246 [NXF]) binds NXT1/NXT2.
* SYMPK binds the complex of CSTF1 + CSTF2T/CSTF2 + CSTF3.
* DAZAP1/MSI1/MSI2 binds PABPC1L group (PABPC1L, PABPC5, PABPC4L, PABPC1, PABPC1L2B, PABPC4, 118707337 [PABPC], 118719759 [PABPC], 118720138 [PABPC]).
* ETF1 binds the complex of UPF1 + UPF2 + UPF3B/UPF3A.
* The complex of UPF1 + UPF2 + UPF3B/UPF3A binds GSPT1/GSPT2.
* GSPT1/GSPT2 binds PABPC1L group.
* SMG1 binds PPP2CA group (PPP2CA, PPP2CB, PPP2R1A, PPP2R1B, PPP2R2C, PPP2R2B, PPP2R2D, PPP2R2A, PPP2R3A, PPP2R3C, PPP2R5C, PPP2R5D, PPP2R5B, PPP2R5E, PPP2R5A) and SMG7.
* SMG1 activates UPF1 by phosphorylation and binding.
* SMG7 binds SMG5 and UPF1.
* SMG5 binds UPF1.
* PPP2CA group binds SMG5 and SMG6.
* SMG6 binds UPF1.
* HBS1L binds PELO.

Genes:
* RNMT (118708221): mRNA cap guanine-N7 methyltransferase isoform X1 [K00565; EC 2.1.1.56]
* ETF1 (118711151): eukaryotic peptide chain release factor subunit 1 isoform X1 [K03265]
* GSPT1 (118703832): eukaryotic peptide chain release factor GTP-binding subunit ERF3A isoform X1 [K03267]
* GSPT2 (118717930): eukaryotic peptide chain release factor GTP-binding subunit ERF3B [K03267]
* PPP2R1A (118710227): serine/threonine-protein phosphatase 2A 65 kDa regulatory subunit A alpha isoform [K03456]
* PPP2R1B (118713302): serine/threonine-protein phosphatase 2A 65 kDa regulatory subunit A beta isoform isoform X1 [K03456]
* PPP2R2C (118709062): protein phosphatase 2, regulatory subunit B, gamma isoform X1 [K04354]
* PPP2R2B (118711873): serine/threonine-protein phosphatase 2A 55 kDa regulatory subunit B beta isoform isoform X1 [K04354]
* PPP2R2D (118719575): serine/threonine-protein phosphatase 2A 55 kDa regulatory subunit B delta isoform isoform X1 [K04354]
* PPP2R2A (118725910): serine/threonine-protein phosphatase 2A 55 kDa regulatory subunit B alpha isoform isoform X1 [K04354]
* PPP2CA (118711891): serine/threonine-protein phosphatase 2A catalytic subunit alpha isoform [K04382; EC 3.1.3.16]
* PPP2CB (118730354): serine/threonine-protein phosphatase 2A catalytic subunit beta isoform isoform X1 [K04382; EC 3.1.3.16]
* SYMPK (118706810): symplekin isoform X1 [K06100]
* PPP1CA (118706953): serine/threonine-protein phosphatase PP1-alpha catalytic subunit [K06269; EC 3.1.3.16]
* 118716639: serine/threonine-protein phosphatase PP1-gamma catalytic subunit A-like [K06269; EC 3.1.3.16]
* PPP1CB (118717159): serine/threonine-protein phosphatase PP1-beta catalytic subunit [K06269; EC 3.1.3.16]
* PPP1CC (118725464): serine/threonine-protein phosphatase PP1-gamma catalytic subunit isoform X1 [K06269; EC 3.1.3.16]
* PELO (118703132): protein pelota homolog [K06965]
* SMG1 (118703809): serine/threonine-protein kinase SMG1 isoform X1 [K08873; EC 2.7.11.1]
* SMG6 (118702518): telomerase-binding protein EST1A isoform X1 [K11124; EC 3.1.-.-]
* SMG5 (118721419): protein SMG5 isoform X1 [K11125]
* PPP2R3A (118715311): serine/threonine-protein phosphatase 2A regulatory subunit B'' subunit alpha isoform X1 [K11583]
* PPP2R3C (118726726): serine/threonine-protein phosphatase 2A regulatory subunit B'' subunit gamma isoform X1 [K11583]
* PPP2R5C (118704251): serine/threonine-protein phosphatase 2A 56 kDa regulatory subunit gamma isoform isoform X1 [K11584]
* PPP2R5D (118705241): serine/threonine-protein phosphatase 2A 56 kDa regulatory subunit delta isoform isoform X1 [K11584]
* PPP2R5B (118714938): serine/threonine-protein phosphatase 2A 56 kDa regulatory subunit beta isoform [K11584]
* PPP2R5E (118716992): serine/threonine-protein phosphatase 2A 56 kDa regulatory subunit epsilon isoform isoform X1 [K11584]
* PPP2R5A (118721526): serine/threonine-protein phosphatase 2A 56 kDa regulatory subunit alpha isoform isoform X1 [K11584]
* DDX39B (118716975): spliceosome RNA helicase DDX39B [K12812; EC 5.6.2.7]
* ACIN1 (118725115): apoptotic chromatin condensation inducer in the nucleus isoform X1 [K12875]
* RBM8A (118721613): RNA-binding protein 8A [K12876]
* MAGOH (118724021): protein mago nashi homolog [K12877]
* MAGOHB (118730139): protein mago nashi homolog 2 isoform X1 [K12877]
* ALYREF (118704575): THO complex subunit 4 [K12881]
* NCBP1 (118716281): nuclear cap-binding protein subunit 1 isoform X1 [K12882]
* NCBP2 (118724871): nuclear cap-binding protein subunit 2 [K12883]
* NCBP2L (118731894): nuclear cap-binding protein subunit 2-like [K12883]
* EIF4A3 (118704522): eukaryotic initiation factor 4A-III [K13025; EC 5.6.2.7]
* FUS (118704936): RNA-binding protein FUS isoform X1 [K13098]
* PNN (118730529): pinin isoform X1 [K13114]
* 118707337: LOW QUALITY PROTEIN: polyadenylate-binding protein 1-like [K13126]
* PABPC1L (118708059): polyadenylate-binding protein 1-like isoform X1 [K13126]
* PABPC5 (118710540): polyadenylate-binding protein 5 [K13126]
* PABPC4L (118711626): polyadenylate-binding protein 4-like [K13126]
* PABPC1 (118718171): polyadenylate-binding protein 1 isoform X1 [K13126]
* PABPC1L2B (118719755): polyadenylate-binding protein 1-like 2 [K13126]
* 118719759: polyadenylate-binding protein 1-like 2 [K13126]
* 118720138: polyadenylate-binding protein 4-like [K13126]
* PABPC4 (118722384): polyadenylate-binding protein 4 isoform X1 [K13126]
* SRRM1 (118722763): serine/arginine repetitive matrix protein 1 isoform X1 [K13171]
* RNGTT (118705103): mRNA-capping enzyme isoform X1 [K13917; EC 2.7.7.50, 3.6.1.74]
* NXF1 (118707227): nuclear RNA export factor 1 isoform X1 [K14284]
* 118720236: nuclear RNA export factor 2-like [K14284]
* NXF3 (118720237): nuclear RNA export factor 3 [K14284]
* 118720243: nuclear RNA export factor 2-like [K14284]
* 118720245: LOW QUALITY PROTEIN: nuclear RNA export factor 2-like [K14284]
* 118720246: nuclear RNA export factor 2-like [K14284]
* NXT1 (118707471): NTF2-related export protein 1 [K14285]
* NXT2 (118728189): NTF2-related export protein 2 isoform X1 [K14285]
* PYM1 (118728264): partner of Y14 and mago isoform X1 [K14294]
* CASC3 (118702157): protein CASC3 isoform X1 [K14323]
* SAP18 (118729975): histone deacetylase complex subunit SAP18 [K14324]
* RNPS1 (118702702): RNA-binding protein with serine-rich domain 1 isoform X1 [K14325]
* UPF1 (118726056): regulator of nonsense transcripts 1 isoform X1 [K14326; EC 5.6.2.5, 5.6.2.3]
* UPF2 (118727269): regulator of nonsense transcripts 2 isoform X1 [K14327]
* UPF3B (118722097): regulator of nonsense transcripts 3B isoform X1 [K14328]
* UPF3A (118728370): regulator of nonsense transcripts 3A isoform X1 [K14328]
* PAPOLA (118708808): poly(A) polymerase alpha [K14376; EC 2.7.7.19]
* PAPOLB (118710776): poly(A) polymerase beta [K14376; EC 2.7.7.19]
* PAPOLG (118717394): poly(A) polymerase gamma isoform X1 [K14376; EC 2.7.7.19]
* PABPN1L (118720864): LOW QUALITY PROTEIN: embryonic polyadenylate-binding protein 2 [K14396]
* 118725335: polyadenylate-binding protein 2 isoform X1 [K14396]
* NUDT21 (118720463): cleavage and polyadenylation specificity factor subunit 5 isoform X1 [K14397]
* 118723149: cleavage and polyadenylation specificity factor subunit 5-like [K14397]
* CPSF7 (118707308): cleavage and polyadenylation specificity factor subunit 7 isoform X1 [K14398]
* 118708430: cleavage and polyadenylation specificity factor subunit 6-like [K14398]
* CPSF6 (118730244): cleavage and polyadenylation specificity factor subunit 6 isoform X1 [K14398]
* CLP1 (118712876): polyribonucleotide 5'-hydroxyl-kinase Clp1 [K14399; EC 2.7.1.78]
* PCF11 (118713537): pre-mRNA cleavage complex 2 protein Pcf11 isoform X1 [K14400]
* CPSF1 (118710135): cleavage and polyadenylation specificity factor subunit 1 isoform X1 [K14401]
* CPSF2 (118704208): cleavage and polyadenylation specificity factor subunit 2 isoform X1 [K14402]
* CPSF3 (118715936): cleavage and polyadenylation specificity factor subunit 3 [K14403; EC 3.1.27.-]
* CPSF4L (118702155): putative cleavage and polyadenylation specificity factor subunit 4-like protein [K14404]
* CPSF4 (118703240): cleavage and polyadenylation specificity factor subunit 4 isoform X1 [K14404]
* FIP1L1 (118706703): pre-mRNA 3'-end-processing factor FIP1 isoform X1 [K14405]
* CSTF1 (118707397): cleavage stimulation factor subunit 1 isoform X1 [K14406]
* CSTF2T (118719247): cleavage stimulation factor subunit 2 tau variant isoform X1 [K14407]
* CSTF2 (118720056): cleavage stimulation factor subunit 2 isoform X1 [K14407]
* CSTF3 (118712665): cleavage stimulation factor subunit 3 isoform X1 [K14408]
* SMG7 (118721553): protein SMG7 isoform X1 [K14409]
* DAZAP1 (118711766): DAZ-associated protein 1 isoform X1 [K14411]
* MSI1 (118725617): RNA-binding protein Musashi homolog 1 isoform X1 [K14411]
* MSI2 (118728116): RNA-binding protein Musashi homolog 2 isoform X1 [K14411]
* HBS1L (118705190): HBS1-like protein isoform X1 [K14416]
* WDR82 (118715164): WD repeat-containing protein 82 [K14962]
* WDR33 (118708826): pre-mRNA 3' end processing protein WDR33 isoform X1 [K15542]
* 118720265: RNA polymerase II subunit A C-terminal domain phosphatase SSU72-like [K15544; EC 3.1.3.16]
* SSU72 (118732028): RNA polymerase II subunit A C-terminal domain phosphatase SSU72 isoform X1 [K15544; EC 3.1.3.16]
* DDX19B (118720757): ATP-dependent RNA helicase DDX19B isoform X1 [K18655; EC 5.6.2.7]
* DDX19B (118720759): ATP-dependent RNA helicase DDX19B-like isoform X1 [K18655; EC 5.6.2.7]
* GLE1 (118706684): nucleoporin GLE1 isoform X1 [K18723]
* TARDBP (118732051): TAR DNA-binding protein 43 [K23600]

The pathway described above: mRNA surveillance pathway - Pipistrellus kuhlii (Kuhl's pipistrelle)
KEGG pathway pkl03015
Class: Genetic Information Processing > Translation
